A KEGG organism pathway
Organism: Adlercreutzia equolifaciens (Prokaryotes > Bacteria > Actinomycetota > Adlercreutzia)
Genes are placed on KEGG's reference pathway by orthology. The organism may not use every step.

[Reaction sequence 1 (genes listed for only part of it)]
Step 1: Chorismate <=> Isochorismate (R01717, EC 5.4.4.2). Catalysed by menaquinone-specific isochorismate synthase: AEQU_2029.
Step 2: Isochorismate => 2-Succinyl-5-enolpyruvyl-6-hydroxy-3-cyclohexene-1-carboxylate. Isochorismate + 2-Oxoglutarate <=> 2-Succinyl-5-enolpyruvyl-6-hydroxy-3-cyclohexene-1-carboxylate + CO2 (R08165, EC 2.2.1.9). Catalysed by 2-succinyl-5-enolpyruvyl-6-hydroxy-3-cyclohexene-1-carboxylate synthase: AEQU_2028.
Step 3: 2-Succinyl-5-enolpyruvyl-6-hydroxy-3-cyclohexene-1-carboxylate => (1R,6R)-6-Hydroxy-2-succinylcyclohexa-2,4-diene-1-carboxylate. 2-Succinyl-5-enolpyruvyl-6-hydroxy-3-cyclohexene-1-carboxylate <=> (1R,6R)-6-Hydroxy-2-succinylcyclohexa-2,4-diene-1-carboxylate + Pyruvate (R08166, EC 4.2.99.20). Catalysed by 2-succinyl-6-hydroxy-2,4-cyclohexadiene-1-carboxylate synthase: AEQU_2027.
Step 4: (1R,6R)-6-Hydroxy-2-succinylcyclohexa-2,4-diene-1-carboxylate => 2-Succinylbenzoate. Reaction R04031. No gene is listed for this step.
Step 5: 2-Succinylbenzoate => 2-Succinylbenzoyl-CoA. ATP + 2-Succinylbenzoate + CoA <=> AMP + Diphosphate + 2-Succinylbenzoyl-CoA (R04030, EC 6.2.1.26). Catalysed by o-succinylbenzoate---CoA ligase: AEQU_2149.
Step 6: 2-Succinylbenzoyl-CoA <=> 1,4-Dihydroxy-2-naphthoyl-CoA. 2-Succinylbenzoyl-CoA <=> 1,4-Dihydroxy-2-naphthoyl-CoA + H2O (R07263, EC 4.1.3.36). Catalysed by naphthoate synthase: AEQU_2150.
Step 7: 1,4-Dihydroxy-2-naphthoyl-CoA => 1,4-Dihydroxy-2-naphthoate. 1,4-Dihydroxy-2-naphthoyl-CoA + H2O <=> 1,4-Dihydroxy-2-naphthoate + CoA (R07262, EC 3.1.2.28). Catalysed by 1,4-dihydroxy-2-naphthoyl-CoA hydrolase: AEQU_0259.
Step 8: 1,4-Dihydroxy-2-naphthoate + all-trans-Polyprenyl diphosphate => Demethylmenaquinol. all-trans-Polyprenyl diphosphate + 1,4-Dihydroxy-2-naphthoate <=> Demethylmenaquinol + Diphosphate + CO2 (R10757, EC 2.5.1.74). Catalysed by 1,4-dihydroxy-2-naphthoate polyprenyltransferase: AEQU_1038.
Step 9: Demethylmenaquinol => Menaquinol. Demethylmenaquinol + S-Adenosyl-L-methionine <=> Menaquinol + S-Adenosyl-L-homocysteine (R09736, EC 2.1.1.163). Catalysed by demethylmenaquinone methyltransferase / 2-methoxy-6-polyprenyl-1,4-benzoquinol methylase: AEQU_1590.

[Further reactions]
2-Methoxy-6-all-trans-polyprenyl-1,4-benzoquinol => 5-Methoxy-2-methyl-3-(all-trans-polyprenyl)benzene-1,4-diol. S-Adenosyl-L-methionine + 2-Methoxy-6-all-trans-polyprenyl-1,4-benzoquinol <=> S-Adenosyl-L-homocysteine + 5-Methoxy-2-methyl-3-(all-trans-polyprenyl)benzene-1,4-diol (R09737, EC 2.1.1.201). Catalysed by demethylmenaquinone methyltransferase / 2-methoxy-6-polyprenyl-1,4-benzoquinol methylase: AEQU_1590.
2-Polyprenyl-6-methoxy-1,4-benzoquinone + S-Adenosyl-L-methionine <=> 2-Polyprenyl-3-methyl-6-methoxy-1,4-benzoquinone + S-Adenosyl-L-homocysteine (R08774). Catalysed by demethylmenaquinone methyltransferase / 2-methoxy-6-polyprenyl-1,4-benzoquinol methylase: AEQU_1590.

Name of this pathway: Ubiquinone and other terpenoid-quinone biosynthesis - Adlercreutzia equolifaciens
KEGG pathway aeq00130
Class: Metabolism > Metabolism of cofactors and vitamins
